One subsystem of Gut microbiome atlas model msp_0417, a genome-scale metabolic model of unclassified Alistipes (metagenomic species pangenome msp_0417): 17 reactions.
The model file names no subsystems; reactions are grouped by the subsystem or pathway that their identifiers have in BiGG, VMH, KEGG or MetaCyc, so a group may be only a fragment of its pathway.

1. ATP:oxaloacetate carboxy-lyase (transphosphorylating), EC 4.1.1.49
   ATP + Oxaloacetate + H+ -> ADP + CO2 + Phosphoenolpyruvate  (cytosol)

2. ATP:pyruvate O2-phosphotransferase, EC 2.7.1.40
   ADP + Phosphoenolpyruvate -> ATP + Pyruvate  (cytosol)

3. pyruvate:thiamin diphosphate acetaldehydetransferase, EC 1.2.4.1, 2.2.1.6, 4.1.1.1
   Pyruvate + TPP + H+ -> CO2 + 2-Hydroxyethyl-ThPP  (cytosol)

4. pyruvate:ferredoxin 2-oxidoreductase (CoA-acetylating), EC 1.2.7.1
   CoA + Pyruvate + 2 Oxidizedferredoxin -> CO2 + Acetyl-CoA + 2 H+ + 2 Reducedferredoxin  (cytosol)

5. 2-Phospho-D-glycerate hydro-lyase, EC 4.2.1.11
   2-Phospho-D-glycerate <-> H2O + Phosphoenolpyruvate  (cytosol)

6. Acetaldehyde:NAD+ oxidoreductase, EC 1.2.1.3, 1.2.1.5
   H2O + NAD + Acetaldehyde -> NADH + Acetate + 2 H+  (cytosol)

7. Acetate:CoA ligase (AMP-forming), EC 6.2.1.1
   ATP + CoA + Acetate + H+ -> PPi + AMP + Acetyl-CoA  (cytosol)

8. alpha-D-Glucose 1-phosphate 1,6-phosphomutase, EC 5.4.2.2, 5.4.2.5
   Glucose-1-phosphate <-> D-glucose-6-phosphate  (cytosol)

9. alpha-D-Glucose 6-phosphate ketol-isomerase, EC 5.1.3.15, 5.3.1.9
   D-glucose-6-phosphate <-> beta-D-Glucose 6-phosphate  (cytosol)

10. beta-D-Glucose 6-phosphate ketol-isomerase, EC 5.3.1.9
   beta-D-Glucose 6-phosphate <-> D-fructose-6-phosphate  (cytosol)

11. D-Glyceraldehyde-3-phosphate ketol-isomerase, EC 5.3.1.1
   Glyceraldehyde3-phosphate <-> Glycerone-phosphate  (cytosol)

12. D-Glyceraldehyde-3-phosphate:NAD+ oxidoreductase(phosphorylating), EC 1.2.1.12, 1.2.1.13, 1.2.1.59
   NAD + Phosphate + Glyceraldehyde3-phosphate <-> NADH + 1,3-Bisphospho-D-glycerate  (cytosol)

13. ATP:3-phospho-D-glycerate 1-phosphotransferase, EC 2.7.2.3
   ADP + 1,3-Bisphospho-D-glycerate -> ATP + H+ + 3-Phosphoglycerate  (cytosol)

14. 2-Phospho-D-glycerate 2,3-phosphomutase, EC 5.4.2.1, 5.4.2.4
   2-Phospho-D-glycerate <-> 3-Phosphoglycerate  (cytosol)

15. alpha-D-Glucose 1-epimerase, EC 5.1.3.3
   D-Glucose <-> beta-D-Glucose  (cytosol)

16. ATP:D-glucose 6-phosphotransferase, EC 2.7.1.1, 2.7.1.2
   ATP + beta-D-Glucose -> ADP + beta-D-Glucose 6-phosphate  (cytosol)

17. Protein-N(pai)-phosphohistidine:sugar N(pai)-phosphotransferase, EC 2.7.1.69
   D-Glucose + H+ + Protein N-pros-phosphohistidine -> D-glucose-6-phosphate + Protein histidine  (cytosol)

Subsystem: Glycolysis / Gluconeogenesis